Organism: Streptomyces monashensis. Proteins placed by automatic annotation (unreviewed entries).

Member: 5-amino-6-(D-ribitylamino)uracil--L-tyrosine 4-hydroxyphenyl transferase (EC 2.5.1.147); 7,8-didemethyl-8-hydroxy-5-deazariboflavin synthase (EC 4.3.1.32). Genes: fbiC (BIV23_03680, A0A1S2QM18)
  5-amino-6-(D-ribitylamino)uracil + L-tyrosine + S-adenosyl-L-methionine = 5-amino-5-(4-hydroxybenzyl)-6-(D-ribitylimino)-5,6-dihydrouracil + 2-iminoacetate + 5'-deoxyadenosine + L-methionine + H(+) [RHEA:55200]
  5-amino-5-(4-hydroxybenzyl)-6-(D-ribitylimino)-5,6-dihydrouracil + S-adenosyl-L-methionine = 7,8-didemethyl-8-hydroxy-5-deazariboflavin + 5'-deoxyadenosine + L-methionine + NH4(+) + H(+) [RHEA:55204]

Pathway: coenzyme F0 biosynthesis (cofactor biosynthesis) in Streptomyces monashensis.
